Cell cycle organisation > mitosis and meiosis > metaphase to anaphase transition > Anaphase-Promoting Complex/Cyclosome (APC/C)-dependent ubiquitination > APC/C E3 ubiquitin protein ligase complex > catalytic core subcomplex > scaffold component APC2
Solanum lycopersicum, MapMan bin assignment (PLAZA 5.0)

Identifier: 13.3.3.1.1.3.1
Parent bin: Cell cycle organisation > mitosis and meiosis > metaphase to anaphase transition > Anaphase-Promoting Complex/Cyclosome (APC/C)-dependent ubiquitination > APC/C E3 ubiquitin protein ligase complex > catalytic core subcomplex

Genes assigned to this bin (1):
- LOC101243993 (anaphase-promoting complex subunit 2)
